Folate Metabolism in Pedobacter cryoconitis PAMC 27485
Subsystem of EMBL GEMs Pedobacter cryoconitis PAMC 27485, a genome-scale metabolic model of Pedobacter cryoconitis PAMC 27485. It holds 12 reactions and 9 genes.
The model file names no subsystems; reactions are grouped by the subsystem or pathway that their identifiers have in BiGG, VMH, KEGG or MetaCyc, so a group may be only a fragment of its pathway.

1. Alkaline phosphatase  Dihydroneopterin, EC 3.1.3.1
   2-Amino-4-hydroxy-6-(erythro-1,2,3-trihydroxypropyl)dihydropteridine triphosphate + 3 H2O -> Dihydroneopterin + 2 H+ + 3 Phosphate  (cytosol)
   Genes: WP_068403730.1 or WP_068407705.1

2. Glycolaldehyde dehydrogenase, EC 1.2.1.21
   Glycolaldehyde + H2O + NAD+ -> Glycolate + 2 H+ + NADH  (cytosol)

3. 2-amino-4-hydroxy-6-hydroxymethyldihydropteridine diphosphokinase
   ATP + 2 Amino 4 hydroxy 6 hydroxymethyl 7 8 dihydropteridine -> AMP + H+ + 2 Amino 4 hydroxy 6 hydroxymethyl 7 8 dihydropteridine diphosphate  (cytosol)
   Genes: WP_068395419.1

4. Dihydropteroate synthase, EC 2.5.1.15
   4-Aminobenzoate + 2 Amino 4 hydroxy 6 hydroxymethyl 7 8 dihydropteridine diphosphate -> Dihydropteroate + Diphosphate  (cytosol)
   Genes: WP_084359605.1

5. Methylenetetrahydrofolate dehydrogenase (NADP), EC 1.5.1.5
   5,10-Methylenetetrahydrofolate + NADP+ <-> 5,10-Methenyltetrahydrofolate + NADPH  (cytosol)
   Genes: WP_068398150.1

6. Methenyltetrahydrofolate cyclohydrolase, EC 3.5.4.9
   H2O + 5,10-Methenyltetrahydrofolate <-> 10-Formyltetrahydrofolate + H+  (cytosol)
   Genes: WP_068398150.1

7. Tetrahydrofolate aminomethyltransferase, EC 2.1.2.10
   H2O + 5,10-Methenyltetrahydrofolate -> 5-Formyltetrahydrofolate + H+  (cytosol)
   Genes: WP_068405520.1

8. Aminomethyltransferase, EC 2.1.2.10
   5-Formyltetrahydrofolate + H+ -> H2O + 5,10-Methenyltetrahydrofolate  (cytosol)
   Genes: WP_068404755.1

9. 5 formethyltetrahydrofolate cyclo ligase, EC 6.3.3.2
   5-Formyltetrahydrofolate + ATP -> ADP + 5,10-Methenyltetrahydrofolate + Phosphate  (cytosol)
   Genes: WP_068404755.1

10. 5 10 methylenetetrahydrofolatereductase  NADPH, EC 1.5.1.20
   2 H+ + 5,10-Methylenetetrahydrofolate + NADPH -> 5-Methyltetrahydrofolate + NADP+  (cytosol)
   Genes: WP_068405672.1

11. Dihydrofolate reductase
   7,8-Dihydrofolate + NADP+ <-> NADPH + Folate  (cytosol)
   Genes: WP_068402549.1

12. Folate reductase, EC 1.5.1.3
   NADPH + Folate -> 7,8-Dihydrofolate + NADP+  (cytosol)
   Genes: WP_068402549.1